# Vrk3
Organism: Mus musculus (translated from human by orthology)
Modification: phosphorylation
Evidence: text mining, prediction, high-throughput screens or automatic expansion of pathway diagrams; not curated as such by hand; the effect may be indirect
Protein name: Serine/threonine-protein kinase VRK3

Proteins and sites reported downstream:
- Nol7: Ser122 [PhosphoNetworks]